Organism: Senegalimassilia faecalis. Proteins placed by automatic annotation (unreviewed entries).

Sub-pathway: FMN from riboflavin (ATP route)
Step 1 of 1: riboflavin kinase (EC 2.7.1.26); FAD synthase (EC 2.7.7.2). Genes: ribF (ET524_00100, A0A4Q2JYC5)
  riboflavin + ATP = FMN + ADP + H(+) [RHEA:14357]
  FMN + ATP + H(+) = FAD + diphosphate [RHEA:17237]

Pathway: FMN biosynthesis (cofactor biosynthesis) in Senegalimassilia faecalis.
